Pathway: Carbapenem biosynthesis - Rufibacter tibetensis
KEGG pathway rti00332
Organism: Rufibacter tibetensis (Prokaryotes > Bacteria > Bacteroidota > Rufibacter)
The steps and any description are KEGG's general ones. This genome's genes are matched to them by orthology.
Class: Metabolism > Biosynthesis of other secondary metabolites

Carbapenems are broad-spectrum beta-lactam antibiotics, which are often considered as the antibiotics of last resort. A naturally occurring carbapenem, thienamycin, was first discovered in Streptomyces cattleya. This diagram shows how a simple carbapenem, carbapenem-3-carboxylate, is synthesized from malonyl-CoA and pyrroline-5-carboxylate. For structurally complex carbapenems, such as thienamycin, olivanic acid, epi-thienamycin and carbapenems of the OA-6129 group, uncertainty remains about the mechanism and timing for the inversion of the C-5 carbapenam bridgehead, the desaturation of the C-2/C-3 bond and the attachment of the C-2 and C-6 side chains.

Reactions
* L-Glutamate => L-Glutamyl 5-phosphate. ATP + L-Glutamate <=> ADP + L-Glutamyl 5-phosphate (R00239, EC 2.7.2.11). Catalysed by glutamate 5-kinase: DC20_18190.
* L-Glutamyl 5-phosphate => L-Glutamate 5-semialdehyde. L-Glutamate 5-semialdehyde + Orthophosphate + NADP+ <=> L-Glutamyl 5-phosphate + NADPH + H+ (R03313, EC 1.2.1.41). Catalysed by glutamate-5-semialdehyde dehydrogenase: DC20_18195.
